Organism: Brassica rapa
Source: MapMan bin assignment (PLAZA 5.0)

Genes assigned to this bin (1):
- BraA03t13648Z

MapMan bin: Cell cycle organisation > DNA replication > initiation > MCM8-9 auxiliary complex > component MCM9
Identifier: 13.2.2.2.2
Parent bin: Cell cycle organisation > DNA replication > initiation > MCM8-9 auxiliary complex
